Organism: Companilactobacillus alimentarius DSM 20249. Proteins placed by automatic annotation (unreviewed entries).

Member: N-acetylglucosaminyldiphosphoundecaprenol N-acetyl-beta-D-mannosaminyltransferase (EC 2.4.1.187). Genes: LA20249_05975 (A0A2K9HNH4)
  UDP-N-acetyl-alpha-D-mannosamine + N-acetyl-alpha-D-glucosaminyl-di-trans,octa-cis-undecaprenyl diphosphate = N-acetyl-beta-D-mannosaminyl-(1->4)-N-acetyl-alpha-D-glucosaminyl di-trans,octa-cis-undecaprenyl diphosphate + UDP + H(+) [RHEA:16053]

Pathway: teichoic acid biosynthesis (cell wall biogenesis) in Companilactobacillus alimentarius DSM 20249.
